One subsystem of EMBL GEMs Spiroplasma chrysopicola DF 1, a genome-scale metabolic model of Spiroplasma chrysopicola DF 1: 46 reactions and 26 genes.
The model file names no subsystems; reactions are grouped by the subsystem or pathway that their identifiers have in BiGG, VMH, KEGG or MetaCyc, so a group may be only a fragment of its pathway.

1. Chorismate pyruvate lyase, EC 4.1.3.40
   Chorismate -> 4-Hydroxybenzoate + Pyruvate  (cytosol)

2. Hydroxybenzoate octaprenyltransferase, EC 2.5.1.39
   4-Hydroxybenzoate + All-trans-Octaprenyl diphosphate -> 3-Octaprenyl-4-hydroxybenzoate + Diphosphate  (cytosol)

3. Octaprenyl-hydroxybenzoate decarboxylase, EC 4.1.1.98
   3-Octaprenyl-4-hydroxybenzoate + H+ -> 2-Octaprenylphenol + CO2  (cytosol)

4. 2-Octaprenylphenol hydroxylase
   2-Octaprenylphenol + 0.5 O2 -> 2-Octaprenyl-6-hydroxyphenol  (cytosol)

5. 1-deoxy-D-xylulose 5-phosphate synthase, EC 2.2.1.7
   Glyceraldehyde 3-phosphate + H+ + Pyruvate -> CO2 + 1-deoxy-D-xylulose 5-phosphate  (cytosol)
   Genes: WP_016338928.1

6. 1-deoxy-D-xylulose reductoisomerase, EC 1.1.1.267
   1-deoxy-D-xylulose 5-phosphate + H+ + Nicotinamide adenine dinucleotide phosphate - reduced -> 2-C-methyl-D-erythritol 4-phosphate + Nicotinamide adenine dinucleotide phosphate  (cytosol)
   Genes: WP_016338734.1

7. 2-C-methyl-D-erythritol 4-phosphate cytidylyltransferase, EC 2.7.7.60
   2-C-methyl-D-erythritol 4-phosphate + CTP + H+ -> 4-(cytidine 5'-diphospho)-2-C-methyl-D-erythritol + Diphosphate  (cytosol)
   Genes: WP_016338437.1

8. 4-(cytidine 5'-diphospho)-2-C-methyl-D-erythritol kinase, EC 2.7.1.148
   4-(cytidine 5'-diphospho)-2-C-methyl-D-erythritol + ATP -> 2-phospho-4-(cytidine 5'-diphospho)-2-C-methyl-D-erythritol + ADP + H+  (cytosol)
   Genes: WP_016339395.1

9. 2-C-methyl-D-erythritol 2,4-cyclodiphosphate synthase, EC 4.6.1.12
   2-phospho-4-(cytidine 5'-diphospho)-2-C-methyl-D-erythritol -> 2-C-methyl-D-erythritol 2,4-cyclodiphosphate + CMP  (cytosol)
   Genes: WP_016338571.1

10. 2C-methyl-D-erythritol 2,4 cyclodiphosphate dehydratase
   2-C-methyl-D-erythritol 2,4-cyclodiphosphate + Nicotinamide adenine dinucleotide - reduced -> 1-hydroxy-2-methyl-2-(E)-butenyl 4-diphosphate + H2O + Nicotinamide adenine dinucleotide  (cytosol)
   Genes: WP_016338833.1

11. 1-hydroxy-2-methyl-2-(E)-butenyl 4-diphosphate reductase (dmpp), EC 1.17.1.2
   H+ + 1-hydroxy-2-methyl-2-(E)-butenyl 4-diphosphate + Nicotinamide adenine dinucleotide - reduced -> Dimethylallyl diphosphate + H2O + Nicotinamide adenine dinucleotide  (cytosol)
   Genes: WP_016338744.1 or WP_041611901.1

12. Dimethylallyltranstransferase, EC 2.5.1.1
   Dimethylallyl diphosphate + Isopentenyl diphosphate -> Geranyl diphosphate + Diphosphate  (cytosol)

13. Geranyltranstransferase, EC 2.5.1.10
   Geranyl diphosphate + Isopentenyl diphosphate -> Farnesyl diphosphate + Diphosphate  (cytosol)

14. Octaprenyl pyrophosphate synthase, EC 2.5.1.90
   Farnesyl diphosphate + 5 Isopentenyl diphosphate -> All-trans-Octaprenyl diphosphate + 5 Diphosphate  (cytosol)

15. 1,4-dihydroxy-2-naphthoate octaprenyltransferase
   1,4-Dihydroxy-2-naphthoate + All-trans-Octaprenyl diphosphate -> 2-Demethylmenaquinone 8 + CO2 + H+ + Diphosphate  (cytosol)

16. S-adenosylmethione:2-demethylmenaquinone methyltransferase
   2-Demethylmenaquinone 8 + S-Adenosyl-L-methionine -> S-Adenosyl-L-homocysteine + H+ + Menaquinone 8  (cytosol)

17. 1-hydroxy-2-methyl-2-(E)-butenyl 4-diphosphate reductase (ipdp), EC 1.17.1.2
   H+ + 1-hydroxy-2-methyl-2-(E)-butenyl 4-diphosphate + Nicotinamide adenine dinucleotide - reduced -> H2O + Isopentenyl diphosphate + Nicotinamide adenine dinucleotide  (cytosol)
   Genes: WP_016338744.1 or WP_041611901.1

18. Pyridoxine 5'-phosphate synthase
   1-deoxy-D-xylulose 5-phosphate + Nicotinamide adenine dinucleotide + O-Phospho-4-hydroxy-L-threonine -> CO2 + H+ + 2 H2O + Nicotinamide adenine dinucleotide - reduced + Pyridoxine 5'-phosphate + Phosphate  (cytosol)

19. Pyridoxine 5-phosphate phosphatase, EC 3.1.3.74
   H2O + Pyridoxine 5'-phosphate -> Phosphate + Pyridoxine  (cytosol)
   Genes: WP_016338519.1 or WP_016339107.1

20. Dihydrofolate reductase, EC 1.5.1.3
   7,8-Dihydrofolate + H+ + Nicotinamide adenine dinucleotide phosphate - reduced <-> Nicotinamide adenine dinucleotide phosphate + 5,6,7,8-Tetrahydrofolate  (cytosol)
   Genes: WP_016338774.1

21. Erythrose 4-phosphate dehydrogenase, EC 1.2.1.72
   D-Erythrose 4-phosphate + H2O + Nicotinamide adenine dinucleotide <-> 4-Phospho-D-erythronate + 2 H+ + Nicotinamide adenine dinucleotide - reduced  (cytosol)
   Genes: WP_016338554.1

22. Erythronate 4-phosphate (4per) dehydrogenase, EC 1.1.1.290
   4-Phospho-D-erythronate + Nicotinamide adenine dinucleotide <-> H+ + Nicotinamide adenine dinucleotide - reduced + 2-Oxo-3-hydroxy-4-phosphobutanoate  (cytosol)

23. O-Phospho-4-hydroxy-L-threonine:2-oxoglutarate aminotransferase, EC 2.6.1.52
   L-Glutamate + 2-Oxo-3-hydroxy-4-phosphobutanoate <-> 2-Oxoglutarate + O-Phospho-4-hydroxy-L-threonine  (cytosol)

24. GDP diphosphokinase, EC 2.7.6.5
   ATP + GDP -> AMP + H+ + Guanosine 3',5'-bis(diphosphate)  (cytosol)
   Genes: WP_016338946.1

25. Guanosine-3',5'-bis(diphosphate) 3'-diphosphatase, EC 3.1.7.2
   H2O + Guanosine 3',5'-bis(diphosphate) -> GDP + Diphosphate  (cytosol)

26. GTP diphosphokinase, EC 2.7.6.5
   ATP + GTP -> AMP + Guanosine 3'-diphosphate 5'-triphosphate + H+  (cytosol)
   Genes: WP_016338946.1

27. Guanosine 3'-diphosphate 5'-triphosphate 3'-diphosphatase, EC 3.1.7.2
   Guanosine 3'-diphosphate 5'-triphosphate + H2O -> GTP + Diphosphate  (cytosol)

28. NAD diphosphatase, EC 3.6.1.9
   H2O + Nicotinamide adenine dinucleotide -> AMP + 2 H+ + NMN  (cytosol)
   Genes: WP_016339282.1

29. Nicotinamide-nucleotide adenylyltransferase, EC 2.7.7.18
   ATP + H+ + NMN -> Nicotinamide adenine dinucleotide + Diphosphate  (cytosol)
   Genes: WP_016338918.1

30. Nicotinamide-nucleotide amidase, EC 3.5.1.42
   H2O + NMN -> Ammonium + Nicotinate D-ribonucleotide  (cytosol)

31. NAD kinase, EC 2.7.1.23
   ATP + Nicotinamide adenine dinucleotide -> ADP + H+ + Nicotinamide adenine dinucleotide phosphate  (cytosol)
   Genes: WP_016339200.1

32. NADP phosphatase, EC 3.1.3.-
   H2O + Nicotinamide adenine dinucleotide phosphate -> Nicotinamide adenine dinucleotide + Phosphate  (cytosol)

33. NAD synthase (nh3), EC 6.3.1.5
   ATP + Deamino-NAD+ + Ammonium -> AMP + H+ + Nicotinamide adenine dinucleotide + Diphosphate  (cytosol)
   Genes: WP_016338962.1

34. Nicotinamidase, EC 3.5.1.19
   H2O + Nicotinamide -> Nicotinate + Ammonium  (cytosol)
   Genes: WP_016338566.1

35. Naphthoate synthase, EC 4.1.3.36
   O-Succinylbenzoyl-CoA -> Coenzyme A + 1,4-Dihydroxy-2-naphthoate  (cytosol)

36. Pantothenate kinase, EC 2.7.1.33
   ATP + (R)-Pantothenate -> D-4'-Phosphopantothenate + ADP + H+  (cytosol)
   Genes: WP_016338824.1 or WP_016338994.1

37. Phosphopantothenate-cysteine ligase, EC 6.3.2.5
   D-4'-Phosphopantothenate + CTP + L-Cysteine -> N-((R)-4-Phosphopantothenoyl)-L-cysteine + CMP + H+ + Diphosphate  (cytosol)
   Genes: WP_016338995.1

38. Phosphopantothenoylcysteine decarboxylase, EC 4.1.1.36
   N-((R)-4-Phosphopantothenoyl)-L-cysteine + H+ -> CO2 + Pantetheine 4'-phosphate  (cytosol)
   Genes: WP_016338995.1

39. Pantetheine-phosphate adenylyltransferase, EC 2.7.7.3
   ATP + H+ + Pantetheine 4'-phosphate -> Dephospho-CoA + Diphosphate  (cytosol)
   Genes: WP_016338591.1

40. Dephospho-CoA kinase, EC 2.7.1.24
   ATP + Dephospho-CoA -> ADP + Coenzyme A + H+  (cytosol)
   Genes: WP_016339136.1

41. Riboflavin kinase, EC 2.7.1.26
   ATP + Riboflavin -> ADP + FMN + H+  (cytosol)
   Genes: WP_016338992.1

42. FMN adenylyltransferase, EC 2.7.7.2
   ATP + FMN + H+ -> Flavin adenine dinucleotide oxidized + Diphosphate  (cytosol)
   Genes: WP_016338992.1

43. Thiamine kinase, EC 2.7.1.89
   ATP + Thiamin -> ADP + H+ + Thiamin monophosphate  (cytosol)

44. Thiamine-phosphate kinase, EC 2.7.4.16
   ATP + Thiamin monophosphate -> ADP + Thiamine diphosphate  (cytosol)

45. Pyridoxal kinase, EC 2.7.1.35
   ATP + Pyridoxal -> ADP + H+ + Pyridoxal 5'-phosphate  (cytosol)

46. Pyridoxal 5-phosphate phosphatase, EC 3.1.3.74
   H2O + Pyridoxal 5'-phosphate -> Phosphate + Pyridoxal  (cytosol)
   Genes: WP_016338519.1 or WP_016338707.1 or WP_016339107.1 or WP_016339231.1

Subsystem: Cofactor and Prosthetic Group Biosynthesis